DNA replication in Lactococcus termiticola

Class: Genetic information processing. Proteins placed by automatic annotation (unreviewed entries).

Member: ribonucleoside-diphosphate reductase (EC 1.17.4.1). Genes: nrdF (NtB2_01312, A0A2R5HGN4), nrdE (NtB2_01313, A0A2R5HI59)
  a 2'-deoxyribonucleoside 5'-diphosphate + [thioredoxin]-disulfide + H2O = a ribonucleoside 5'-diphosphate + [thioredoxin]-dithiol [RHEA:23252]
